Arginine and proline metabolism - Tripterygium wilfordii (thunder duke vine)
KEGG pathway twl00330
Organism: Tripterygium wilfordii (thunder duke vine) (Eukaryotes > Plants > Eudicots > Bittersweet family)
Derived from the reference map by orthology, which does not show that the pathway is active here.
Class: Metabolism > Amino acid metabolism

## Proline metabolism (module M00972, complete in this genome)
(1) L-Ornithine <=> L-Glutamate 5-semialdehyde. L-Ornithine + 2-Oxoglutarate <=> L-Glutamate 5-semialdehyde + L-Glutamate (R00667, EC 2.6.1.13). Catalysed by ornithine--oxo-acid transaminase: 120014449.
(2) L-Glutamate 5-semialdehyde <=> (S)-1-Pyrroline-5-carboxylate. L-Glutamate 5-semialdehyde <=> (S)-1-Pyrroline-5-carboxylate + H2O (R03314). Non-enzymatic.
(3) (S)-1-Pyrroline-5-carboxylate <=> L-Proline. L-Proline + NAD+ <=> (S)-1-Pyrroline-5-carboxylate + NADH + H+ (R01248, EC 1.5.1.2). Catalysed by pyrroline-5-carboxylate reductase: 120013155. Alternatively: L-Proline + NADP+ <=> (S)-1-Pyrroline-5-carboxylate + NADPH + H+ (R01251, EC 1.5.1.2). Catalysed by pyrroline-5-carboxylate reductase: 120013155.
(4) L-Proline => (S)-1-Pyrroline-5-carboxylate. Reaction R01253. No gene is listed for this step.

## Polyamine biosynthesis, arginine => ornithine => putrescine (module M00134, complete in this genome)
(1) L-Arginine => L-Ornithine. L-Arginine + H2O <=> L-Ornithine + Urea (R00551, EC 3.5.3.1). Catalysed by arginase: 119982046.
(2) L-Ornithine => Putrescine. L-Ornithine <=> Putrescine + CO2 (R00670, EC 4.1.1.17). Catalysed by ornithine decarboxylase: 120008841, 120008842, 120008944, 120010461.

## Polyamine biosynthesis, arginine => agmatine => putrescine => spermidine (module M00133, partly present)
(1) L-Arginine => Agmatine. Reaction R00566. No gene is listed for this step.
(2) Agmatine => Putrescine. Reaction R01157. No gene is listed for this step.
(3) New starting compound: S-Adenosyl-L-methionine => S-Adenosylmethioninamine. S-Adenosyl-L-methionine + H+ <=> S-Adenosylmethioninamine + CO2 (R00178, EC 4.1.1.50). Catalysed by S-adenosylmethionine decarboxylase: 119987323, 119993147, 119996569, 119997161, 120001357, 120015511.
(4) S-Adenosylmethioninamine + Putrescine => Spermidine. S-Adenosylmethioninamine + Putrescine <=> 5'-Methylthioadenosine + Spermidine (R01920, EC 2.5.1.16). Catalysed by spermidine synthase: 119983368, 119985900, 119999310, 119999707, 120007721.

## Further reactions
  N4-Acetylaminobutanal => 4-Acetamidobutanoate. N4-Acetylaminobutanal + NAD+ + H2O <=> 4-Acetamidobutanoate + NADH + H+ (R05050, EC 1.2.1.3). Catalysed by aldehyde dehydrogenase (NAD+): 119994633, 119997415, 119999292, 120001825, 120015868, 120016818, 120017045, 120017105; aldehyde dehydrogenase family 7 member A1: 119984486.
  L-Glutamate 5-semialdehyde => L-Glutamate. L-Glutamate 5-semialdehyde + NADP+ + H2O <=> L-Glutamate + NADPH + H+ (R13148, EC 1.2.1.88). Catalysed by 1-pyrroline-5-carboxylate dehydrogenase: 119980354.
  4-Guanidinobutanamide => 4-Guanidinobutanoate. 4-Guanidinobutanamide + H2O <=> 4-Guanidinobutanoate + Ammonia (R03180, EC 3.5.1.4). Catalysed by amidase: 119991145, 119991147.
  Agmatine => N-Carbamoylputrescine. Agmatine + H2O <=> N-Carbamoylputrescine + Ammonia (R01416, EC 3.5.3.12). Catalysed by agmatine deiminase: 119987535.
  4-Aminobutyraldehyde => 4-Aminobutanoate. 4-Aminobutyraldehyde + NADP+ + H2O <=> 4-Aminobutanoate + NADPH + H+ (R01986, EC 1.2.1.3). Catalysed by aldehyde dehydrogenase (NAD+): 119994633, 119997415, 119999292, 120001825, 120015868, 120016818, 120017045, 120017105; aldehyde dehydrogenase family 7 member A1: 119984486.
  4-Aminobutyraldehyde => 4-Aminobutanoate. 4-Aminobutyraldehyde + NAD+ + H2O <=> 4-Aminobutanoate + NADH + H+ (R02549, EC 1.2.1.3). Catalysed by aldehyde dehydrogenase (NAD+): 119994633, 119997415, 119999292, 120001825, 120015868, 120016818, 120017045, 120017105; aldehyde dehydrogenase family 7 member A1: 119984486.
  Spermidine => 4-Aminobutyraldehyde. Spermidine + Oxygen + H2O <=> 1,3-Diaminopropane + 4-Aminobutyraldehyde + Hydrogen peroxide (R01914, EC 1.5.3.14). Catalysed by polyamine oxidase: 120015306, 120016135, 120016136.
  Spermine => Spermidine. Spermine + Oxygen + H2O <=> Spermidine + 3-Aminopropanal + Hydrogen peroxide (R09076, EC 1.5.3.16, 1.5.3.17). Catalysed by spermine oxidase: 119996410, 120005725; polyamine oxidase: 120015306, 120016135, 120016136; polyamine oxidase: 119984189, 119994994, 120003801, 120013808.
  Spermidine => Putrescine. Spermidine + Oxygen + H2O <=> Putrescine + 3-Aminopropanal + Hydrogen peroxide (R09077, EC 1.5.3.17). Catalysed by polyamine oxidase: 119984189, 119994994, 120003801, 120013808.
  L-Glutamate 5-semialdehyde => L-Glutamate. L-Glutamate 5-semialdehyde + NAD+ + H2O <=> L-Glutamate + NADH + H+ (R00245, EC 1.2.1.88). Catalysed by 1-pyrroline-5-carboxylate dehydrogenase: 119980354.
  (S)-1-Pyrroline-5-carboxylate => L-Glutamate. (S)-1-Pyrroline-5-carboxylate + NAD+ + 2 H2O <=> L-Glutamate + NADH + H+ (R00707, EC 1.2.1.88). Catalysed by 1-pyrroline-5-carboxylate dehydrogenase: 119980354.
  L-1-Pyrroline-3-hydroxy-5-carboxylate => Hydroxyproline. Hydroxyproline + NAD+ <=> L-1-Pyrroline-3-hydroxy-5-carboxylate + NADH + H+ (R03291, EC 1.5.1.2). Catalysed by pyrroline-5-carboxylate reductase: 120013155.
  L-1-Pyrroline-3-hydroxy-5-carboxylate => Hydroxyproline. Hydroxyproline + NADP+ <=> L-1-Pyrroline-3-hydroxy-5-carboxylate + NADPH + H+ (R03293, EC 1.5.1.2). Catalysed by pyrroline-5-carboxylate reductase: 120013155.
  L-4-Hydroxyglutamate semialdehyde => L-erythro-4-Hydroxyglutamate. L-erythro-4-Hydroxyglutamate + NADH + H+ <=> L-4-Hydroxyglutamate semialdehyde + NAD+ + H2O (R05051, EC 1.2.1.88). Catalysed by 1-pyrroline-5-carboxylate dehydrogenase: 119980354.
  L-erythro-4-Hydroxyglutamate => (4R)-4-Hydroxy-2-oxoglutarate. L-erythro-4-Hydroxyglutamate + 2-Oxoglutarate <=> (4R)-4-Hydroxy-2-oxoglutarate + L-Glutamate (R05052, EC 2.6.1.1). Catalysed by aspartate aminotransferase, chloroplastic: 119993178, 119997355; aspartate aminotransferase, cytoplasmic: 119992582, 119992813, 119996230, 120005743; aspartate aminotransferase, mitochondrial: 119981724, 120012778.
  L-1-Pyrroline-3-hydroxy-5-carboxylate => L-erythro-4-Hydroxyglutamate. L-1-Pyrroline-3-hydroxy-5-carboxylate + NAD+ + 2 H2O <=> L-erythro-4-Hydroxyglutamate + NADH + H+ (R04444, EC 1.2.1.88). Catalysed by 1-pyrroline-5-carboxylate dehydrogenase: 119980354.
  L-1-Pyrroline-3-hydroxy-5-carboxylate => L-erythro-4-Hydroxyglutamate. L-1-Pyrroline-3-hydroxy-5-carboxylate + NADP+ + 2 H2O <=> L-erythro-4-Hydroxyglutamate + NADPH + H+ (R04445, EC 1.2.1.88). Catalysed by 1-pyrroline-5-carboxylate dehydrogenase: 119980354.
  Peptide => L-Proline. Peptide + H2O <=> L-Proline + Peptide (R00135, EC 3.4.11.5). Catalysed by proline iminopeptidase: 119982729.

## Modules complete in this genome
  Polyamine biosynthesis, arginine => ornithine => putrescine (M00134)
  Proline biosynthesis, glutamate => proline (M00015)
  Proline metabolism (M00972)
